L-lysine degradation via saccharopine pathway in Zostera marina

Class: Amino-acid degradation. Proteins placed by automatic annotation (unreviewed entries).

Sub-pathway: glutaryl-CoA from L-lysine
Step 6 of 6: dihydrolipoyllysine-residue succinyltransferase (EC 2.3.1.61). Genes: ZOSMA_4G00370 (A0A0K9P0J7)
  N(6)-[(R)-dihydrolipoyl]-L-lysyl-[protein] + succinyl-CoA = N(6)-[(R)-S(8)-succinyldihydrolipoyl]-L-lysyl-[protein] + CoA [RHEA:15213]

Not placed at a step:
Other members. Genes: ZOSMA_81G00880 (A0A0K9NPF6)
